# Viral myocarditis - Lagenorhynchus albirostris (white-beaked dolphin)
KEGG pathway lalb05416
Organism: Lagenorhynchus albirostris (white-beaked dolphin) (Eukaryotes > Animals > Mammals > Artiodactyla)
Genes are placed on KEGG's reference pathway by orthology. The organism may not use every step.
Class: Human Diseases > Cardiovascular disease

Myocarditis is a cardiac disease associated with inflammation and injury of the myocardium. It results from various etiologies, both noninfectious and infectious, but coxsackievirus B3 (CVB3) is still considered the dominant etiological agent. Myocarditis may be caused by direct cytopathic effects of virus, a pathologic immune response to persistent virus, or autoimmunity triggered by the viral infection. The virus enters the myocyte through internalization of the coxsackie-adenoviral receptor (CAR) and its coreceptor, decay-accelerating factor (DAF). Viral proteases cleave various proteins in the host cell. One example is viral protease 2A, which cleaves eukaryote initiation factor 4G (eIF4G) and the dystrophin protein, resulting in a complete shutdown of cap-dependent RNA translation and cytoskeletal destruction in infected cardiomyocytes, respectively. CVB3 also cleaves the member of the Bcl-2 family Bid, leading to apoptosis. CVB3 infection also induces the cleavage of cyclin D protein through a proteasome-dependent pathway, leading to the host cell-growth arrest. Viral infection and necrosis of myocytes may lead to the release of intracellular antigens, resulting in activation of self-reactive T cells. CVB infection is a significant cause of dilated cardiomyopathy (DCM) as well as myocarditis. Epidemiologically, myocarditis underlies a significant portion of patients with DCM.

Interactions and regulation (reference wiring, genes placed by orthology)
* Key: -> activation, -| inhibition, => induced expression, =| repressed expression, --- binding, -+- dissociation, ..> indirect effect, -/- lost interaction, ... state change.
* LAMA2/LAMA1 --- DAG1
* DAG1 --- DAG1
* DAG1 --- the complex of SGCD + SGCG/SGCZ + SGCB + SGCA/SGCE
* CD55 -> FYN; ABL1/ABL2 (indirect effect)
* FYN -> CAV1 (phosphorylation)
* ABL1/ABL2 -> RAC1 group (RAC1, RAC2, RAC3, 132514445 [RAC1])
* SSPN --- the complex of SGCD + SGCG/SGCZ + SGCB + SGCA/SGCE
* CAV3 --- NOS1
* NOS1 --- the complex of SNTA1/SNTB1/SNTB2 + DTNA
* CD40LG -> CD40
* CD80/CD86 -> CD28
* ICAM1 -> ITGAL/ITGB2
* CASP8 -> BID
* BID -> 132520454 [CYC]/132523808 [CYC] (indirect effect)
* 132520454 [CYC]/132523808 [CYC] -> CASP9
* CASP9 -> CASP3

Genes
* CASP3 (132512779): caspase 3 [K02187; EC 3.4.22.56]
* CD40 (132504926): tumor necrosis factor receptor superfamily member 5 [K03160]
* CD40LG (132513614): tumor necrosis factor ligand superfamily member 5 [K03161]
* 132509161: translation initiation factor 4G [K03260]
* EIF4G3 (132515147): translation initiation factor 4G [K03260]
* 132516412: translation initiation factor 4G [K03260]
* EIF4G1 (132521045): translation initiation factor 4G [K03260]
* EIF4G2 (132526485): translation initiation factor 4G [K03260]
* CD55 (132509377): decay accelerating factor [K04006]
* RAC1 (132504801): Ras-related C3 botulinum toxin substrate 1 [K04392]
* 132514445: Ras-related C3 botulinum toxin substrate 1 [K04392]
* CASP8 (132522173): caspase 8 [K04398; EC 3.4.22.61]
* CASP9 (132515209): (RefSeq) caspase-9 isoform X1 [K04399; EC 3.4.22.62]
* CCND1 (132525539): G1/S-specific cyclin-D1 [K04503]
* BID (132528601): BH3 interacting domain death agonist [K04726]
* CD80 (132521185): CD80 antigen [K05412]
* CD86 (132520577): CD86 antigen [K05413]
* LAMA2 (132530455): laminin, alpha 1/2 [K05637]
* LAMA1 (132532206): laminin, alpha 1/2 [K05637]
* ACTB (132505602): actin beta/gamma 1 [K05692]
* ACTG1 (132511548): actin beta/gamma 1 [K05692]
* FYN (132530843): tyrosine-protein kinase Fyn [K05703; EC 2.7.10.2]
* ITGAL (132504687): integrin alpha L [K05718]
* DAG1 (132527012): dystroglycan 1 [K06265]
* CAV1 (132524617): caveolin 1 [K06278]
* ITGB2 (132521382): integrin beta 2 [K06464]
* CD28 (132521689): CD28 antigen [K06470]
* ICAM1 (132517639): intercellular adhesion molecule 1 [K06490]
* ABL1 (132523271): abelson tyrosine-protein kinase 1 [K06619; EC 2.7.10.2]
* 132517403: H-2 class I histocompatibility antigen, Q10 alpha chain-like isoform X1 [K06751]
* CXADR (132521275): coxsackievirus and adenovirus receptor [K06788]
* PRF1 (132507167): perforin 1 [K07818]
* RAC2 (132528957): Ras-related C3 botulinum toxin substrate 2 [K07860]
* RAC3 (132510676): Ras-related C3 botulinum toxin substrate 3 [K07861]
* 132520454: cytochrome c-like [K08738]
* 132523808: cytochrome c-like [K08738]
* ABL2 (132510442): abelson tyrosine-protein kinase 2 [K08887; EC 2.7.10.2]
* SGCD (132517254): delta-sarcoglycan [K12563]
* SGCG (132508932): gamma-sarcoglycan [K12564]
* SGCA (132511134): alpha-sarcoglycan [K12565]
* SGCB (132519854): beta-sarcoglycan [K12566]
* CAV3 (132527834): caveolin 3 [K12959]
* NOS1 (132532121): nitric-oxide synthase, brain [K13240; EC 1.14.13.39]
* SSPN (132529764): sarcospan [K22194]
* SNTA1 (132506018): alpha-syntrophin [K24063]
* SNTB1 (132507919): beta-syntrophin [K24064]
* SNTB2 (132510423): beta-syntrophin [K24064]
* DTNA (132504451): dystrobrevin alpha [K26998]
* SGCE (132524251): epsilon-sarcoglycan [K27061]
* SGCZ (132512624): zeta-sarcoglycan [K27062]
